Pathway: Glycerophospholipid metabolism - Blautia liquoris
KEGG pathway bliq00564
Organism: Blautia liquoris (Prokaryotes > Bacteria > Clostridia > Blautia)
Derived from the reference map by orthology, which does not show that the pathway is active here.
Only part of this genome's gene assignments is listed here.
Class: Metabolism > Lipid metabolism

Reactions
Phosphatidate => CDP-diacylglycerol. CTP + Phosphatidate <=> Diphosphate + CDP-diacylglycerol (R01799, EC 2.7.7.41). Catalysed by phosphatidate cytidylyltransferase: INP51_09270.
1,2-Diacyl-sn-glycerol => Phosphatidate. ATP + 1,2-Diacyl-sn-glycerol <=> ADP + Phosphatidate (R02240, EC 2.7.1.107). Catalysed by diacylglycerol kinase (ATP): INP51_02135.
Ethanolamine <=> Acetaldehyde. Ethanolamine <=> Acetaldehyde + Ammonia (R00749, EC 4.3.1.7). Catalysed by ethanolamine ammonia-lyase large subunit: INP51_02440; ethanolamine ammonia-lyase small subunit: eutC (INP51_02445); ethanolamine utilization protein EutA: eutA (INP51_02435).
CDP-diacylglycerol => Phosphatidylglycerophosphate. CDP-diacylglycerol + sn-Glycerol 3-phosphate <=> CMP + Phosphatidylglycerophosphate (R01801, EC 2.7.8.5). Catalysed by CDP-diacylglycerol---glycerol-3-phosphate 3-phosphatidyltransferase: pgsA (INP51_06735).
Phosphatidylglycerol => Cardiolipin. 2 Phosphatidylglycerol <=> Cardiolipin + Glycerol (R07390, EC 2.7.8.-). Catalysed by cardiolipin synthase A/B: cls (INP51_06060).

Modules complete in this genome
Phosphatidylethanolamine (PE) biosynthesis, PA => PS => PE (M00093)
